Organism: Vigna angularis

Inferred computationally, by protein orthology, from the curated rice pathway; names of forms and residue numbers follow that pathway's proteins.

Steps, following the curated links (steps without a link are placed after those that make their inputs):

(1) 4,4-dimethyl-5alpha-cholesta-8-en-3-beta-ol+O2+NAD(P)H->4alpha-hydroxymethyl-4beta-methyl-5alpha-cholesta-8-en-3beta-ol+H2O+NAD(P)+
Equation: 4,4-dimethyl-5alpha-cholesta-8-en-3-beta-ol + O2 + NAD(P)H => 4alpha-hydroxymethyl-4beta-methyl-5alpha-cholesta-8-en-3beta-ol + H2O + NAD(P)+
Takes place in: cytosol
Enzyme or catalyst: Homologues of fatty acid hydroxylase (LOC_OS11G48020.1), C-4 methylsterol oxidase activity (EC 1.14.18.9)
Where:
  NAD(P)H = any of NADH, NADPH
  NAD(P)+ = any of NAD+, NADP+
  Homologues of fatty acid hydroxylase (LOC_OS11G48020.1) = any of LR48_Vigan846s000300, LR48_Vigan846s000600
Next: step 2

(2) 4alpha-hydroxymethyl-4beta-methyl-5alpha-cholesta-8-en-3beta-ol+O2+NAD(P)H->4alpha-formyl-4beta-methyl-5alpha-cholesta-8-en-3beta-ol+H2O+NAD(P)+
Equation: 4alpha-hydroxymethyl-4beta-methyl-5alpha-cholesta-8-en-3beta-ol + O2 + NAD(P)H => 4alpha-formyl-4beta-methyl-5alpha-cholesta-8-en-3beta-ol + H2O + NAD(P)+
Takes place in: cytosol
Enzyme or catalyst: Homologues of fatty acid hydroxylase (LOC_OS11G48020.1), C-4 methylsterol oxidase activity (EC 1.14.18.9)
Next: step 3

(3) 4alpha-formyl-4beta-methyl-5alpha-cholesta-8-en-3beta-ol+O2+NAD(P)H->4alpha-carboxy-4beta-methyl-5alpha-cholesta-8-en-3beta-ol+H2O+NAD(P)+
Equation: 4alpha-formyl-4beta-methyl-5alpha-cholesta-8-en-3beta-ol + O2 + NAD(P)H => 4alpha-carboxy-4beta-methyl-5alpha-cholesta-8-en-3beta-ol + H2O + NAD(P)+
Takes place in: cytosol
Enzyme or catalyst: Homologues of fatty acid hydroxylase (LOC_OS11G48020.1), C-4 methylsterol oxidase activity (EC 1.14.18.9)

(4) 4alpha-methyl-cholesta-8-enol+O2+NAD(P)H->4alpha-hydroxymethyl-5alpha-cholesta-8-en-3beta-ol+H2O+NAD(P)+
Equation: 4alpha-methyl-cholesta-8-enol + O2 + NAD(P)H => 4alpha-hydroxymethyl-5alpha-cholesta-8-en-3beta-ol + H2O + NAD(P)+
Takes place in: cytosol
Enzyme or catalyst: Homologues of fatty acid hydroxylase (LOC_OS11G48020.1), C-4 methylsterol oxidase activity (EC 1.14.18.9)
Next: step 5

(5) 4alpha-hydroxymethyl-5alpha-cholesta-8-en-3beta-ol+O2+NAD(P)H->4alpha-formyl-5alpha-cholesta-8-en-3beta-ol+H2O+NAD(P)+
Equation: 4alpha-hydroxymethyl-5alpha-cholesta-8-en-3beta-ol + O2 + NAD(P)H => 4alpha-formyl-5alpha-cholesta-8-en-3beta-ol + H2O + NAD(P)+
Takes place in: cytosol
Enzyme or catalyst: Homologues of fatty acid hydroxylase (LOC_OS11G48020.1), C-4 methylsterol oxidase activity (EC 1.14.18.9)
Next: step 6

(6) 4alpha-formyl-5alpha-cholesta-8-en-3beta-ol+O2+NAD(P)H->4alpha-carboxy-5alpha-cholesta-8-en-3beta-ol+H2O+NAD(P)+
Equation: 4alpha-formyl-5alpha-cholesta-8-en-3beta-ol + O2 + NAD(P)H => 4alpha-carboxy-5alpha-cholesta-8-en-3beta-ol + H2O + NAD(P)+
Takes place in: cytosol
Enzyme or catalyst: Homologues of fatty acid hydroxylase (LOC_OS11G48020.1), C-4 methylsterol oxidase activity (EC 1.14.18.9)

(7) zymostenol->lathosterol
Equation: ZSOL => lathosterol
Takes place in: cytosol
Enzyme or catalyst: LOC108344937, cholestenol delta-isomerase activity (EC 5.3.3.5)
Where:
  ZSOL = zymosterol
  lathosterol = 5alpha-cholest-7-en-3beta-ol

Genes (3): LOC108344937, LR48_Vigan846s000300, LR48_Vigan846s000600

These steps make up the pathway: Cholesterol biosynthesis II (via 24,25-dihydrolanosterol)
Plant Reactome R-VAN-1119286; GO: obsolete cholesterol biosynthetic process via 24,25-dihydrolanosterol (GO:0033488)

Part of: Fatty acid and lipid metabolism